A KEGG organism pathway
Organism: Corynebacterium guangdongense (Prokaryotes > Bacteria > Actinomycetota > Corynebacterium)
The steps and any description are KEGG's general ones. This genome's genes are matched to them by orthology.

## Reaction sequence 1
1. Tetrahydrofolate <=> 5,10-Methylenetetrahydrofolate. 5,10-Methylenetetrahydrofolate + Glycine + H2O <=> Tetrahydrofolate + L-Serine (R00945, EC 2.1.2.1). Catalysed by glycine hydroxymethyltransferase: glyA1 (CGUA_04565).
2. 5,10-Methylenetetrahydrofolate <=> 5,10-Methenyltetrahydrofolate. 5,10-Methylenetetrahydrofolate + NADP+ <=> 5,10-Methenyltetrahydrofolate + NADPH (R01220, EC 1.5.1.5). Catalysed by methylenetetrahydrofolate dehydrogenase (NADP+) / methenyltetrahydrofolate cyclohydrolase: folD (CGUA_02970).
3. 5,10-Methenyltetrahydrofolate <=> 10-Formyltetrahydrofolate. 5,10-Methenyltetrahydrofolate + H2O <=> 10-Formyltetrahydrofolate + H+ (R01655, EC 3.5.4.9). Catalysed by methylenetetrahydrofolate dehydrogenase (NADP+) / methenyltetrahydrofolate cyclohydrolase: folD.
4. 10-Formyltetrahydrofolate <=> Tetrahydrofolate. Tetrahydrofolate + Formate + ATP <=> ADP + Orthophosphate + 10-Formyltetrahydrofolate (R00943, EC 6.3.4.3). Catalysed by formate--tetrahydrofolate ligase: fhs (CGUA_06705).

## Reaction sequence 2 (genes listed for only part of it)
1. L-Methionine => S-Adenosyl-L-methionine. Orthophosphate + Diphosphate + S-Adenosyl-L-methionine <=> ATP + L-Methionine + H2O (R00177, EC 2.5.1.6). Catalysed by S-adenosylmethionine synthetase: metK (CGUA_07040).
2. S-Adenosyl-L-methionine => S-Adenosyl-L-homocysteine. Reaction R04858. No gene is listed for this step.
3. S-Adenosyl-L-homocysteine => L-Homocysteine. S-Adenosyl-L-homocysteine + H2O <=> Adenosine + L-Homocysteine (R00192, EC 3.13.2.1). Catalysed by adenosylhomocysteinase: ahcY (CGUA_03380).
4. L-Serine + L-Homocysteine => L-Cystathionine. Reaction R01290. No gene is listed for this step.

## Further reactions
  Tetrahydrofolate <=> 5,10-Methylenetetrahydrofolate. [Protein]-S8-aminomethyldihydrolipoyllysine + Tetrahydrofolate <=> Dihydrolipoylprotein + 5,10-Methylenetetrahydrofolate + Ammonia (R04125, EC 2.1.2.10). Catalysed by glycine cleavage system T protein (aminomethyltransferase): gcvT1 (CGUA_08910), gcvT2 (CGUA_08920).
  5,10-Methylenetetrahydrofolate <=> Dihydrofolate. dUMP + 5,10-Methylenetetrahydrofolate <=> Dihydrofolate + dTMP (R02101, EC 2.1.1.45). Catalysed by thymidylate synthase: thyA (CGUA_03930).
  Dihydrofolate <=> Tetrahydrofolate. Tetrahydrofolate + NAD+ <=> Dihydrofolate + NADH + H+ (R00936, EC 1.5.1.3). Catalysed by dihydrofolate reductase: folA (CGUA_03925).
  Dihydrofolate <=> Tetrahydrofolate. Tetrahydrofolate + NADP+ <=> Dihydrofolate + NADPH + H+ (R00939, EC 1.5.1.3). Catalysed by dihydrofolate reductase: folA.
  5,10-Methylenetetrahydrofolate <=> Tetrahydrofolate. 5,10-Methylenetetrahydrofolate + dUMP + NADPH + H+ <=> Tetrahydrofolate + dTMP + NADP+ (R06613, EC 2.1.1.148). Catalysed by thymidylate synthase (FAD): thyX (CGUA_07740).
  5,10-Methylenetetrahydrofolate => 5-Methyltetrahydrofolate. 5-Methyltetrahydrofolate + NAD+ <=> 5,10-Methylenetetrahydrofolate + NADH + H+ (R07168, EC 1.5.1.54). Catalysed by methylenetetrahydrofolate reductase (NADH): metF (CGUA_00130).
  5,10-Methenyltetrahydrofolate => Folinic acid. Folinic acid <=> 5,10-Methenyltetrahydrofolate + H2O (R02300, EC 2.1.2.10). Catalysed by glycine cleavage system T protein (aminomethyltransferase): gcvT1, gcvT2.
  Folinic acid => 5,10-Methenyltetrahydrofolate. ATP + Folinic acid + H+ <=> ADP + Orthophosphate + 5,10-Methenyltetrahydrofolate (R02301, EC 6.3.3.2). Catalysed by 5-formyltetrahydrofolate cyclo-ligase: CGUA_04115.
  5,10-Methenyltetrahydrofolate => Tetrahydrofolate. 5'-Phosphoribosylglycinamide + 5,10-Methenyltetrahydrofolate + H2O <=> 5'-Phosphoribosyl-N-formylglycinamide + Tetrahydrofolate (R04326, EC 2.1.2.2). Catalysed by phosphoribosylglycinamide formyltransferase 1: purN (CGUA_04030).
  10-Formyltetrahydrofolate => Tetrahydrofolate. 10-Formyltetrahydrofolate + H2O <=> Formate + Tetrahydrofolate (R00944, EC 3.5.1.10). Catalysed by formyltetrahydrofolate deformylase: purU (CGUA_01315).
  10-Formyltetrahydrofolate <=> Tetrahydrofolate. 10-Formyltetrahydrofolate + 5'-Phosphoribosylglycinamide <=> Tetrahydrofolate + 5'-Phosphoribosyl-N-formylglycinamide (R04325, EC 2.1.2.2). Catalysed by phosphoribosylglycinamide formyltransferase 1: purN.
  10-Formyltetrahydrofolate <=> Tetrahydrofolate. 10-Formyltetrahydrofolate + 1-(5'-Phosphoribosyl)-5-amino-4-imidazolecarboxamide <=> Tetrahydrofolate + 1-(5'-Phosphoribosyl)-5-formamido-4-imidazolecarboxamide (R04560, EC 2.1.2.3). Catalysed by phosphoribosylaminoimidazolecarboxamide formyltransferase / IMP cyclohydrolase: purH (CGUA_04035).
  Folate => Tetrahydrofolate. Tetrahydrofolate + 2 NAD+ <=> Folate + 2 NADH + 2 H+ (R00937, EC 1.5.1.3). Catalysed by dihydrofolate reductase: folA.
  Folate => Tetrahydrofolate. Tetrahydrofolate + 2 NADP+ <=> Folate + 2 NADPH + 2 H+ (R00940, EC 1.5.1.3). Catalysed by dihydrofolate reductase: folA.
  Folate <=> Dihydrofolate. Dihydrofolate + NAD+ <=> Folate + NADH + H+ (R02235, EC 1.5.1.3). Catalysed by dihydrofolate reductase: folA.
  Folate <=> Dihydrofolate. Dihydrofolate + NADP+ <=> Folate + NADPH + H+ (R02236, EC 1.5.1.3). Catalysed by dihydrofolate reductase: folA.

## Other genes on the map
  gcvP (CGUA_08915): Glycine dehydrogenase (decarboxylating) [K00281; EC 1.4.4.2]
  lpd (CGUA_01400): Dihydrolipoyl dehydrogenase [K00382; EC 1.8.1.4]
  gcvH (CGUA_08925): Glycine cleavage system H protein [K02437]

Name of this pathway: One carbon pool by folate - Corynebacterium guangdongense
KEGG pathway cgf00670
Class: Metabolism > Metabolism of cofactors and vitamins

## Modules complete in this genome
  Tetrahydrofolate biosynthesis, GTP => THF (M00126)
  C1-unit interconversion, prokaryotes (M00140)
  Glycine cleavage system (M00621)
